Aminobenzoate degradation - Amphritea japonica
KEGG pathway ajp00627
Organism: Amphritea japonica (Prokaryotes > Bacteria > other Gammaproteobacteria > Amphritea)
Derived from the reference map by orthology, which does not show that the pathway is active here.
Class: Metabolism > Xenobiotics biodegradation and metabolism

Reactions:
- Benzoyl phosphate => Benzoate. Benzoyl phosphate + H2O <=> Benzoate + Orthophosphate (R01421, EC 3.6.1.7). Catalysed by acylphosphatase: acyP (AMJAP_1417).
- 3,4-Dihydroxybenzoate => 4-Carboxy-2-hydroxymuconate semialdehyde. 3,4-Dihydroxybenzoate + Oxygen <=> 4-Carboxy-2-hydroxymuconate semialdehyde (R01632, EC 1.13.11.8). Catalysed by protocatechuate 4,5-dioxygenase, alpha chain: AMJAP_1182; protocatechuate 4,5-dioxygenase, beta chain: ligB (AMJAP_1183).
- Phenol => Catechol. Phenol + Oxygen + NADPH + H+ <=> Catechol + NADP+ + H2O (R00815, EC 1.14.13.7). Catalysed by phenol 2-monooxygenase (NADPH): AMJAP_1095.
- Phenol => 4-Hydroxybenzoate. 4-Hydroxybenzoate <=> Phenol + CO2 (R01238, EC 4.1.1.61). Catalysed by flavin prenyltransferase: ubiX (AMJAP_2723).
- Crotonoyl-CoA => (S)-3-Hydroxybutanoyl-CoA. (S)-3-Hydroxybutanoyl-CoA <=> Crotonoyl-CoA + H2O (R03026, EC 4.2.1.17). Catalysed by enoyl-CoA hydratase: paaF (AMJAP_2206).
- Benzonitrile => Benzoate. Benzonitrile + 2 H2O <=> Benzoate + Ammonia (R05591, EC 3.5.5.1). Catalysed by nitrilase: AMJAP_1038.
- Benzamide => Benzoate. Benzamide + H2O <=> Benzoate + Ammonia (R05590, EC 3.5.1.4). Catalysed by amidase: AMJAP_2477.
- 3-O-Methylgallate => 2-Pyrone-4,6-dicarboxylate. 3-O-Methylgallate + Oxygen <=> 2-Pyrone-4,6-dicarboxylate + Methanol (R04280, EC 1.13.11.8). Catalysed by protocatechuate 4,5-dioxygenase, alpha chain: AMJAP_1182; protocatechuate 4,5-dioxygenase, beta chain: ligB.
- 2-Pyrone-4,6-dicarboxylate => (1E)-4-Oxobut-1-ene-1,2,4-tricarboxylate. 2-Pyrone-4,6-dicarboxylate + H2O <=> (1E)-4-Oxobut-1-ene-1,2,4-tricarboxylate (R04277, EC 3.1.1.57). Catalysed by 2-pyrone-4,6-dicarboxylate lactonase: ligI (AMJAP_1185).
- Gallate => (1E)-4-Oxobut-1-ene-1,2,4-tricarboxylate. Gallate + Oxygen <=> (1E)-4-Oxobut-1-ene-1,2,4-tricarboxylate (R09565, EC 1.13.11.8). Catalysed by protocatechuate 4,5-dioxygenase, alpha chain: AMJAP_1182; protocatechuate 4,5-dioxygenase, beta chain: ligB.
- 3-O-Methylgallate => 4-Carboxy-2-hydroxy-6-methoxy-6-oxohexa-2,4-dienoate. 3-O-Methylgallate + Oxygen <=> 4-Carboxy-2-hydroxy-6-methoxy-6-oxohexa-2,4-dienoate (R09272, EC 1.13.11.8). Catalysed by protocatechuate 4,5-dioxygenase, alpha chain: AMJAP_1182; protocatechuate 4,5-dioxygenase, beta chain: ligB.
- 2-Hydroxy-2-hydropyrone-4,6-dicarboxylate + NAD+ <=> 2-Pyrone-4,6-dicarboxylate + NADH + H+ (R04278, EC 1.1.1.312). Catalysed by 2-hydroxy-4-carboxymuconate semialdehyde hemiacetal dehydrogenase: ligC (AMJAP_1190).
- 2-Hydroxy-2-hydropyrone-4,6-dicarboxylate + NADP+ <=> 2-Pyrone-4,6-dicarboxylate + NADPH + H+ (R04279, EC 1.1.1.312). Catalysed by 2-hydroxy-4-carboxymuconate semialdehyde hemiacetal dehydrogenase: ligC.
